Cellular respiration > tricarboxylic acid cycle > 2-oxoglutarate dehydrogenase complex
Lotus japonicus, MapMan bin assignment (PLAZA 5.0)

Identifier: 2.3.4
Parent bin: Cellular respiration > tricarboxylic acid cycle
Child terms with annotated genes: Cellular respiration > tricarboxylic acid cycle > 2-oxoglutarate dehydrogenase complex > component E1 (2); Cellular respiration > tricarboxylic acid cycle > 2-oxoglutarate dehydrogenase complex > component E2 (1); Cellular respiration > tricarboxylic acid cycle > 2-oxoglutarate dehydrogenase complex > dihydrolipoamide dehydrogenase component E3 (1)

Cellular respiration > tricarboxylic acid cycle > 2-oxoglutarate dehydrogenase complex > component E1 (2):
Lj1g0019224, Lj5g0008776

Cellular respiration > tricarboxylic acid cycle > 2-oxoglutarate dehydrogenase complex > component E2 (1):
- LjContig00272g0017114

Cellular respiration > tricarboxylic acid cycle > 2-oxoglutarate dehydrogenase complex > dihydrolipoamide dehydrogenase component E3 (1):
Lj4g0020015
